Bifidobacterium animalis subsp. lactis H1
=========================================

Carbohydrate-active enzymes of this genome, by CAZy family (locus or protein name [GenBank protein]).
Taxonomy ID: 302911
Lineage: cellular organisms; Bacteria; Bacillati; Actinomycetota; Actinomycetes; Bifidobacteriales; Bifidobacteriaceae; Bifidobacterium; Bifidobacterium animalis
Glycoside Hydrolases (GH) in 39 proteins; GlycosylTransferases (GT) in 33 proteins; Carbohydrate Esterases (CE) in 4 proteins; Carbohydrate-Binding Modules (CBM) in 11 proteins

GH1
  NC11_00750 [QRI03974.1]
GH2
  NC11_02390 [QRI04270.1]
  NC11_01340 [QRI04612.1]
GH3
  NC11_05095 [QRI03329.1]
  NC11_07685 [QRI03773.1]
  NC11_00230 [QRI03881.1]
GH5+CBM10
  NC11_07220 [QRI03701.1]
GH13
  NC11_04600 (fragment) [QRI03248.1]
  NC11_07250 [QRI03705.1]
  NC11_07890 [QRI03806.1]
  NC11_00680 [QRI03961.1]
  NC11_04735 [QRI03269.1]
  NC11_05625 [QRI03418.1]
  NC11_07755 [QRI03786.1]
  NC11_04595 (fragment) [QRI03247.1]
GH25
  NC11_07520 [QRI03745.1]
  NC11_07515 [QRI04714.1]
GH30
  NC11_07065 [QRI03675.1]
  NC11_00255 [QRI03885.1]
GH32
  NC11_06200 [QRI03524.1]
GH36
  NC11_07925 [QRI03811.1]
  NC11_07900 [QRI03808.1]
  NC11_07620 [QRI03761.1]
GH42
  NC11_00260 [QRI03886.1]
  NC11_02425 [QRI04277.1]
GH43
  NC11_02565 [QRI04300.1]
GH43+CBM91
  NC11_02605 [QRI04308.1]
  NC11_02590 [QRI04305.1]
GH51
  NC11_00315 [QRI03897.1]
GH77
  NC11_07760 (MalQ) [QRI03787.1]
  NC11_01865 (MalQ) [QRI04172.1]
GH94
  NC11_07080 (fragment) [QRI04700.1]
GH127
  NC11_07870 [QRI03802.1]
GHnc
  NC11_06830 [QRI03631.1]
GT1
  NC11_06980 (fragment) [QRI03658.1]
  NC11_06985 (fragment) [QRI03659.1]
GT2
  NC11_06900 [QRI03645.1]
  NC11_07510 [QRI03744.1]
  NC11_06935 [QRI03650.1]
  NC11_06755 [QRI03618.1]
  NC11_02460 [QRI04280.1]
  NC11_02470 [QRI04282.1]
  NC11_06850 [QRI03635.1]
  NC11_06885 [QRI03642.1]
  NC11_06875 [QRI03640.1]
  NC11_07560 [QRI03750.1]
  NC11_06995 [QRI03661.1]
  NC11_06890 [QRI03643.1]
  NC11_07495 [QRI03741.1]
  NC11_06990 [QRI03660.1]
  NC11_06910 [QRI04697.1]
  NC11_07490 [QRI04713.1]
GT4
  NC11_05470 [QRI03391.1]
  NC11_03055 [QRI04393.1]
  NC11_04095 [QRI04641.1]
  NC11_04415 (GlgA) [QRI04648.1]
GT28
  NC11_05985 (MurG) [QRI03483.1]
GT35
  NC11_00370 [QRI03908.1]
GT39
  NC11_07660 [QRI03769.1]
GT51
  NC11_06770 [QRI03621.1]
  NC11_01085 [QRI04035.1]
GT111
  NC11_06905 [QRI03646.1]
GT119
  NC11_05990 [QRI03484.1]
  NC11_00425 [QRI03918.1]
GT127
  NC11_06895 [QRI03644.1]
GTnc
  NC11_06915 [QRI03647.1]
  NC11_04980 [QRI03309.1]
CE2
  NC11_00745 [QRI03973.1]
CE4
  NC11_00850 [QRI03992.1]
  NC11_00625 [QRI04602.1]
CE20
  NC11_02595 [QRI04306.1]
CBM23
  NC11_00060 (fragment) [QRI03850.1]
  NC11_00065 [QRI03851.1]
CBM48+GH13
  NC11_01880 (GlgX) [QRI04175.1]
  NC11_04945 (GlgB) [QRI03303.1]
  NC11_07735 [QRI03783.1]
  NC11_04590 (fragment) [QRI04651.1]
  NC11_04855 (GlgX) [QRI04663.1]
CBM50
  NC11_06050 [QRI03496.1]